Organism: Nitrosomonas mobilis. Proteins placed by automatic annotation (unreviewed entries).

Sub-pathway: (R)-pantoate from 3-methyl-2-oxobutanoate
Step 1 of 2: 3-methyl-2-oxobutanoate hydroxymethyltransferase (EC 2.1.2.11). Genes: panB (NSMM_1080010, A0A1G5SBG8)
  (6R)-5,10-methylene-5,6,7,8-tetrahydrofolate + 3-methyl-2-oxobutanoate + H2O = 2-dehydropantoate + (6S)-5,6,7,8-tetrahydrofolate [RHEA:11824]

Sub-pathway: (R)-pantothenate from (R)-pantoate and beta-alanine
Step 1 of 1: pantoate--beta-alanine ligase (AMP-forming) (EC 6.3.2.1). Genes: panC (NSMM_1080011, A0A1G5SC80)
  (R)-pantoate + beta-alanine + ATP = (R)-pantothenate + AMP + diphosphate + H(+) [RHEA:10912]

Pathway: (R)-pantothenate biosynthesis (cofactor biosynthesis) in Nitrosomonas mobilis.
